Pantothenate and CoA biosynthesis - Erythrobacter sp. THAF29
KEGG pathway erf00770
Organism: Erythrobacter sp. THAF29 (Prokaryotes > Bacteria > Alphaproteobacteria > Erythrobacter)
Derived from the reference map by orthology, which does not show that the pathway is active here.
Class: Metabolism > Metabolism of cofactors and vitamins

[Coenzyme A biosynthesis, pantothenate => CoA (module M00120, complete in this genome)]
1) Pantothenate => D-4'-Phosphopantothenate. ATP + Pantothenate <=> ADP + D-4'-Phosphopantothenate (R03018, EC 2.7.1.33). Catalysed by type III pantothenate kinase: coaX (FIU90_10590).
2) D-4'-Phosphopantothenate => (R)-4'-Phosphopantothenoyl-L-cysteine. CTP + D-4'-Phosphopantothenate + L-Cysteine <=> CMP + Diphosphate + (R)-4'-Phosphopantothenoyl-L-cysteine (R04231, EC 6.3.2.5). Catalysed by phosphopantothenoylcysteine decarboxylase / phosphopantothenate---cysteine ligase: coaBC (FIU90_15565).
3) (R)-4'-Phosphopantothenoyl-L-cysteine => Pantetheine 4'-phosphate. (R)-4'-Phosphopantothenoyl-L-cysteine <=> Pantetheine 4'-phosphate + CO2 (R03269, EC 4.1.1.36). Catalysed by phosphopantothenoylcysteine decarboxylase / phosphopantothenate---cysteine ligase: coaBC.
4) Pantetheine 4'-phosphate <=> Dephospho-CoA. ATP + Pantetheine 4'-phosphate <=> Diphosphate + Dephospho-CoA (R03035, EC 2.7.7.3). Catalysed by pantetheine-phosphate adenylyltransferase: coaD (FIU90_09580).
5) Dephospho-CoA => CoA. ATP + Dephospho-CoA <=> ADP + CoA (R00130, EC 2.7.1.24). Catalysed by dephospho-CoA kinase: coaE (FIU90_02355).

[Pantothenate biosynthesis, valine/L-aspartate => pantothenate (module M00119, partly present)]
1) L-Valine <=> 3-Methyl-2-oxobutanoic acid. L-Valine + 2-Oxoglutarate <=> 3-Methyl-2-oxobutanoic acid + L-Glutamate (R01214, EC 2.6.1.42). Catalysed by branched-chain amino acid aminotransferase: ilvE1 (FIU90_08635), ilvE2 (FIU90_12220).
2) 3-Methyl-2-oxobutanoic acid => 2-Dehydropantoate. 5,10-Methylenetetrahydrofolate + 3-Methyl-2-oxobutanoic acid + H2O <=> Tetrahydrofolate + 2-Dehydropantoate (R01226, EC 2.1.2.11). Catalysed by 3-methyl-2-oxobutanoate hydroxymethyltransferase: panB (FIU90_09340).
3) 2-Dehydropantoate <=> (R)-Pantoate. Reaction R02472. No gene is listed for this step.
4) New starting compound: L-Aspartate => beta-Alanine. Reaction R00489. No gene is listed for this step.
5) (R)-Pantoate + beta-Alanine => Pantothenate. ATP + (R)-Pantoate + beta-Alanine <=> AMP + Diphosphate + Pantothenate (R02473, EC 6.3.2.1). Catalysed by pantoate--beta-alanine ligase: panC (FIU90_01460).

[Further reactions]
Pantetheine 4'-phosphate <=> Dephospho-CoA. Dephospho-CoA + H2O <=> Pantetheine 4'-phosphate + AMP (R03036, EC 3.6.1.9). Catalysed by nucleoside triphosphate diphosphatase: mazG (FIU90_10285).
CoA + Apo-[acyl-carrier protein] => Acyl-carrier protein + Adenosine 3',5'-bisphosphate. CoA + Apo-[acyl-carrier protein] <=> Adenosine 3',5'-bisphosphate + Acyl-carrier protein (R01625, EC 2.7.8.7). Catalysed by holo-[acyl-carrier protein] synthase: acpS (FIU90_06830).
Pyruvate => (S)-2-Acetolactate. (S)-2-Acetolactate + CO2 <=> 2 Pyruvate (R00226, EC 2.2.1.6). Catalysed by acetolactate synthase I/II/III large subunit: ilvB1 (FIU90_07975), ilvB2 (FIU90_09510), alsS (FIU90_12510); acetolactate synthase I/III small subunit: ilvH (FIU90_09505).
(S)-2-Acetolactate => (R)-2,3-Dihydroxy-3-methylbutanoate. (R)-2,3-Dihydroxy-3-methylbutanoate + NADP+ <=> (S)-2-Acetolactate + NADPH + H+ (R04439, EC 1.1.1.86). Catalysed by ketol-acid reductoisomerase: ilvC (FIU90_09500).
(R)-2,3-Dihydroxy-3-methylbutanoate => 3-Methyl-2-oxobutanoic acid. (R)-2,3-Dihydroxy-3-methylbutanoate <=> 3-Methyl-2-oxobutanoic acid + H2O (R04441, EC 4.2.1.9). Catalysed by dihydroxy-acid dehydratase: ilvD (FIU90_10880).
Pantetheine => Pantetheine 4'-phosphate. ATP + Pantetheine <=> ADP + Pantetheine 4'-phosphate (R02971, EC 2.7.1.33). Catalysed by type III pantothenate kinase: coaX.
N-((R)-Pantothenoyl)-L-cysteine => (R)-4'-Phosphopantothenoyl-L-cysteine. ATP + N-((R)-Pantothenoyl)-L-cysteine <=> ADP + (R)-4'-Phosphopantothenoyl-L-cysteine (R04391, EC 2.7.1.33). Catalysed by type III pantothenate kinase: coaX.

[Modules complete in this genome]
Valine/isoleucine biosynthesis, pyruvate => valine / 2-oxobutanoate => isoleucine (M00019)
Coenzyme A biosynthesis, pantothenate => CoA (M00120)
